# Phenylalanine, tyrosine and tryptophan biosynthesis - Streptomyces bathyalis
KEGG pathway sbat00400
Organism: Streptomyces bathyalis (Prokaryotes > Bacteria > Actinomycetota > Streptomyces)
Derived from the reference map by orthology, which does not show that the pathway is active here.
Class: Metabolism > Amino acid metabolism

Shikimate pathway, phosphoenolpyruvate + erythrose-4P => chorismate (module M00022, partly present)
(1) Phosphoenolpyruvate + D-Erythrose 4-phosphate => 2-Dehydro-3-deoxy-D-arabino-heptonate 7-phosphate. Phosphoenolpyruvate + D-Erythrose 4-phosphate + H2O <=> 2-Dehydro-3-deoxy-D-arabino-heptonate 7-phosphate + Orthophosphate (R01826, EC 2.5.1.54). Catalysed by 3-deoxy-7-phosphoheptulonate synthase: G4Z16_14240, G4Z16_26060.
(2) 2-Dehydro-3-deoxy-D-arabino-heptonate 7-phosphate => 3-Dehydroquinate. 2-Dehydro-3-deoxy-D-arabino-heptonate 7-phosphate <=> 3-Dehydroquinate + Orthophosphate (R03083, EC 4.2.3.4). Catalysed by 3-dehydroquinate synthase: G4Z16_29440.
(3) 3-Dehydroquinate <=> 3-Dehydroshikimate. 3-Dehydroquinate <=> 3-Dehydroshikimate + H2O (R03084, EC 4.2.1.10). Catalysed by 3-dehydroquinate dehydratase II: aroQ (G4Z16_02750).
(4) 3-Dehydroshikimate <=> Shikimate. Reaction R02413. No gene is listed for this step.
(5) Shikimate => Shikimate 3-phosphate. ATP + Shikimate <=> ADP + Shikimate 3-phosphate (R02412, EC 2.7.1.71). Catalysed by shikimate kinase: G4Z16_29435.
(6) Shikimate 3-phosphate <=> 5-O-(1-Carboxyvinyl)-3-phosphoshikimate. Phosphoenolpyruvate + Shikimate 3-phosphate <=> Orthophosphate + 5-O-(1-Carboxyvinyl)-3-phosphoshikimate (R03460, EC 2.5.1.19). Catalysed by 3-phosphoshikimate 1-carboxyvinyltransferase: aroA (G4Z16_10030).
(7) 5-O-(1-Carboxyvinyl)-3-phosphoshikimate => Chorismate. 5-O-(1-Carboxyvinyl)-3-phosphoshikimate <=> Chorismate + Orthophosphate (R01714, EC 4.2.3.5). Catalysed by chorismate synthase: aroC (G4Z16_29430).

Tryptophan biosynthesis, chorismate => tryptophan (module M00023, partly present)
(1) Chorismate => Anthranilate. Chorismate + Ammonia <=> Anthranilate + Pyruvate + H2O (R00985, EC 4.1.3.27). Catalysed by anthranilate synthase component I: G4Z16_26515. Alternatively: Chorismate + L-Glutamine <=> Anthranilate + Pyruvate + L-Glutamate (R00986, EC 4.1.3.27). Catalysed by anthranilate synthase component I: G4Z16_26515.
(2) Anthranilate <=> N-(5-Phospho-D-ribosyl)anthranilate. N-(5-Phospho-D-ribosyl)anthranilate + Diphosphate <=> Anthranilate + 5-Phospho-alpha-D-ribose 1-diphosphate (R01073, EC 2.4.2.18). Catalysed by anthranilate phosphoribosyltransferase: trpD (G4Z16_25935).
(3) N-(5-Phospho-D-ribosyl)anthranilate <=> 1-(2-Carboxyphenylamino)-1-deoxy-D-ribulose 5-phosphate (R03509, EC 5.3.1.24). Catalysed by phosphoribosyl isomerase A: priA (G4Z16_26435).
(4) 1-(2-Carboxyphenylamino)-1-deoxy-D-ribulose 5-phosphate <=> Indoleglycerol phosphate. 1-(2-Carboxyphenylamino)-1-deoxy-D-ribulose 5-phosphate <=> Indoleglycerol phosphate + CO2 + H2O (R03508, EC 4.1.1.48). Catalysed by indole-3-glycerol phosphate synthase: trpC (G4Z16_26530).
(5) Indoleglycerol phosphate <=> L-Tryptophan. L-Serine + Indoleglycerol phosphate <=> L-Tryptophan + D-Glyceraldehyde 3-phosphate + H2O (R02722, EC 4.2.1.20). Catalysed by tryptophan synthase alpha chain: G4Z16_00990, G4Z16_00995, G4Z16_26545; tryptophan synthase beta chain: trpB (G4Z16_26540).

Phenylalanine biosynthesis, chorismate => phenylpyruvate => phenylalanine (module M00024, partly present)
(1) Chorismate <=> Prephenate (R01715, EC 5.4.99.5). Catalysed by chorismate mutase: G4Z16_26660; chorismate mutase: G4Z16_11770; chorismate mutase: aroH (G4Z16_27730).
(2) Prephenate => Phenylpyruvate. Prephenate <=> Phenylpyruvate + H2O + CO2 (R01373, EC 4.2.1.51). Catalysed by prephenate dehydratase: pheA (G4Z16_15700).
(3) Phenylpyruvate <=> L-Phenylalanine. L-Phenylalanine + 2-Oxoglutarate <=> Phenylpyruvate + L-Glutamate (R00694, EC 2.6.1.1, 2.6.1.9). Catalysed by aspartate aminotransferase: G4Z16_12270; histidinol-phosphate aminotransferase: hisC (G4Z16_15800), G4Z16_26420, G4Z16_27260.

Tyrosine biosynthesis, chorismate => HPP => tyrosine (module M00025, partly present)
(1) Chorismate <=> Prephenate. Reaction R01715 (G4Z16_26660, G4Z16_11770, aroH), as in step 1 of module M00024.
(2) Prephenate <=> 3-(4-Hydroxyphenyl)pyruvate. Prephenate + NAD+ <=> 3-(4-Hydroxyphenyl)pyruvate + CO2 + NADH + H+ (R01728, EC 1.3.1.12). Catalysed by prephenate dehydrogenase: G4Z16_27735.
(3) 3-(4-Hydroxyphenyl)pyruvate <=> L-Tyrosine. L-Tyrosine + 2-Oxoglutarate <=> 3-(4-Hydroxyphenyl)pyruvate + L-Glutamate (R00734, EC 2.6.1.1, 2.6.1.9). Catalysed by aspartate aminotransferase: G4Z16_12270; histidinol-phosphate aminotransferase: hisC, G4Z16_26420, G4Z16_27260.

Further reactions
L-Arogenate => L-Phenylalanine. L-Arogenate <=> L-Phenylalanine + H2O + CO2 (R00691, EC 4.2.1.51). Catalysed by prephenate dehydratase: pheA.
3-Dehydroshikimate => 3,4-Dihydroxybenzoate. 3-Dehydroshikimate <=> 3,4-Dihydroxybenzoate + H2O (R01627, EC 4.2.1.118). Catalysed by 3-dehydroshikimate dehydratase: G4Z16_18475.
Shikimate <=> 3-Dehydroshikimate. Shikimate + NAD+ <=> 3-Dehydroshikimate + NADH + H+ (R06847, EC 1.1.1.24). Catalysed by quinate/shikimate dehydrogenase (NAD+): G4Z16_02755.
Indoleglycerol phosphate <=> Indole. Indoleglycerol phosphate <=> Indole + D-Glyceraldehyde 3-phosphate (R02340, EC 4.2.1.20). Catalysed by tryptophan synthase alpha chain: G4Z16_00990, G4Z16_00995, G4Z16_26545; tryptophan synthase beta chain: trpB.
Indole => L-Tryptophan. L-Serine + Indole <=> L-Tryptophan + H2O (R00674, EC 4.2.1.20). Catalysed by tryptophan synthase alpha chain: G4Z16_00990, G4Z16_00995, G4Z16_26545; tryptophan synthase beta chain: trpB.
Quinate <=> 3-Dehydroquinate. Quinate + NAD+ <=> 3-Dehydroquinate + NADH + H+ (R01872, EC 1.1.1.24). Catalysed by quinate/shikimate dehydrogenase (NAD+): G4Z16_02755.
